A KEGG organism pathway
Organism: Photinus pyralis (common eastern firefly) (Eukaryotes > Animals > Insects > Coleoptera)
The steps and any description are KEGG's general ones. This genome's genes are matched to them by orthology.

Reactions:
OPC8-CoA => trans-2-Enoyl-OPC8-CoA. OPC8-CoA + FAD <=> trans-2-Enoyl-OPC8-CoA + FADH2 (R07888, EC 1.3.3.6). Catalysed by acyl-CoA oxidase: 116160944, ACOX1 (116167160), 116175137, 116175653, 116176420, 116176421, 116177286, 116177339, 116177397, 116177398, 116181850, 116181851, 116181855.
OPC6-CoA => trans-2-Enoyl-OPC6-CoA. OPC6-CoA + FAD <=> trans-2-Enoyl-OPC6-CoA + FADH2 (R07892, EC 1.3.3.6). Catalysed by acyl-CoA oxidase: 116160944, ACOX1, 116175137, 116175653, 116176420, 116176421, 116177286, 116177339, 116177397, 116177398, 116181850, 116181851, 116181855.
OPC4-CoA => trans-2-Enoyl-OPC4-CoA. OPC4-CoA + FAD <=> trans-2-Enoyl-OPC4-CoA + FADH2 (R07896, EC 1.3.3.6). Catalysed by acyl-CoA oxidase: 116160944, ACOX1, 116175137, 116175653, 116176420, 116176421, 116177286, 116177339, 116177397, 116177398, 116181850, 116181851, 116181855.
Phosphatidylcholine => (9Z,12Z,15Z)-Octadecatrienoic acid. Phosphatidylcholine + H2O <=> 1-Acyl-sn-glycero-3-phosphocholine + (9Z,12Z,15Z)-Octadecatrienoic acid (R07859, EC 3.1.1.4). Catalysed by secretory phospholipase A2: 116163118, 116177790, 116177975; calcium-independent phospholipase A2: iPLA2-VIA (116173186).

Name of this pathway: alpha-Linolenic acid metabolism - Photinus pyralis (common eastern firefly)
KEGG pathway ppyr00592
Class: Metabolism > Lipid metabolism
